Pathway: Homologous recombination - Eutrema salsugineum (saltwater cress)
KEGG pathway eus03440
Organism: Eutrema salsugineum (saltwater cress) (Eukaryotes > Plants > Eudicots > Mustard family)
Projected from a reference pathway through KEGG orthologs, so not all of it need apply to this organism.
Class: Genetic Information Processing > Replication and repair

Homologous recombination (HR) is essential for the accurate repair of DNA double-strand breaks (DSBs), potentially lethal lesions. HR takes place in the late S-G2 phase of the cell cycle and involves the generation of a single-stranded region of DNA, followed by strand invasion, formation of a Holliday junction, DNA synthesis using the intact strand as a template, branch migration and resolution. It is investigated that RecA/Rad51 family proteins play a central role. The breast cancer susceptibility protein Brca2 and the RecQ helicase BLM (Bloom syndrome mutated) are tumor suppressors that maintain genome integrity, at least in part, through HR.

Interactions and regulation (reference wiring, genes placed by orthology)
* EUTSA_v10016151mg [RAD50] binds EUTSA_v10012804mg [MRE11].
* EUTSA_v10016151mg [RAD50] is linked to EUTSA_v10020468mg [NBN] (relation type not given).
* EUTSA_v10006615mg [BRIP1]/EUTSA_v10009302mg [BRIP1] binds EUTSA_v10018076mg [TOPBP1]/EUTSA_v10028365mg [TOPBP1].
* EUTSA_v10025994mg [BABAM] binds EUTSA_v10003229mg [BRE] and EUTSA_v10018648mg [BRCC3].
* EUTSA_v10012491mg [BRCA2]/EUTSA_v10027627mg [BRCA2] binds EUTSA_v10022469mg [SHFM1].

Genes
* EUTSA_v10021489mg: hypothetical protein [K03111]
* EUTSA_v10018594mg: hypothetical protein [K03553]
* EUTSA_v10022701mg: hypothetical protein [K03553]
* EUTSA_v10011195mg: hypothetical protein [K02335; EC 2.7.7.7]
* EUTSA_v10019969mg: hypothetical protein [K02335; EC 2.7.7.7]
* EUTSA_v10000760mg: hypothetical protein [K03655; EC 5.6.2.4]
* EUTSA_v10016151mg: hypothetical protein [K10866; EC 3.6.-.-]
* EUTSA_v10012804mg: hypothetical protein [K10865]
* EUTSA_v10020468mg: hypothetical protein [K10867]
* EUTSA_v10010050mg: hypothetical protein [K04728; EC 2.7.11.1]
* EUTSA_v10006912mg: hypothetical protein [K10683]
* EUTSA_v10024364mg: hypothetical protein [K10683]
* EUTSA_v10006615mg: hypothetical protein [K15362; EC 5.6.2.3]
* EUTSA_v10009302mg: hypothetical protein [K15362; EC 5.6.2.3]
* EUTSA_v10018076mg: hypothetical protein [K10728]
* EUTSA_v10028365mg: hypothetical protein [K10728]
* EUTSA_v10025994mg: hypothetical protein [K20776]
* EUTSA_v10003229mg: hypothetical protein [K12173]
* EUTSA_v10018648mg: hypothetical protein [K11864; EC 3.4.19.-]
* EUTSA_v10012491mg: hypothetical protein [K08775]
* EUTSA_v10027627mg: hypothetical protein [K08775]
* EUTSA_v10022469mg: hypothetical protein [K10881]
* EUTSA_v10000781mg: hypothetical protein [K07466]
* EUTSA_v10001929mg: hypothetical protein [K07466]
* EUTSA_v10003822mg: hypothetical protein [K07466]
* EUTSA_v10013014mg: hypothetical protein [K07466]
* EUTSA_v10024555mg: hypothetical protein [K07466]
* EUTSA_v10000282mg: hypothetical protein [K10739]
* EUTSA_v10021296mg: hypothetical protein [K10739]
* EUTSA_v10010848mg: hypothetical protein [K10740]
* EUTSA_v10026639mg: hypothetical protein [K10740]
* EUTSA_v10014015mg: hypothetical protein [K04482]
* EUTSA_v10017710mg: hypothetical protein [K10869]
* EUTSA_v10001529mg: hypothetical protein [K10870]
* EUTSA_v10001556mg: hypothetical protein [K10870]
* EUTSA_v10008243mg: hypothetical protein [K10871]
* EUTSA_v10005594mg: hypothetical protein [K10879]
* EUTSA_v10015458mg: hypothetical protein [K10880]
* EUTSA_v10000722mg: hypothetical protein [K10875; EC 5.6.2.-]
* EUTSA_v10002375mg: hypothetical protein [K10875; EC 5.6.2.-]
* EUTSA_v10010079mg: hypothetical protein [K10875; EC 5.6.2.-]
* EUTSA_v10012460mg: hypothetical protein [K10875; EC 5.6.2.-]
* EUTSA_v10020013mg: hypothetical protein [K10875; EC 5.6.2.-]
* EUTSA_v10022532mg: hypothetical protein [K10875; EC 5.6.2.-]
* EUTSA_v10024231mg: hypothetical protein [K10875; EC 5.6.2.-]
* EUTSA_v10003565mg: hypothetical protein [K02327; EC 2.7.7.7]
* EUTSA_v10016664mg: hypothetical protein [K02328]
* EUTSA_v10018425mg: hypothetical protein [K03504]
* EUTSA_v10009118mg: hypothetical protein [K03505]
* EUTSA_v10006602mg: hypothetical protein [K10901; EC 5.6.2.4]
* EUTSA_v10023226mg: hypothetical protein [K10901; EC 5.6.2.4]
* EUTSA_v10024545mg: hypothetical protein [K10901; EC 5.6.2.4]
* EUTSA_v10003618mg: hypothetical protein [K03165; EC 5.6.2.1]
* EUTSA_v10016222mg: hypothetical protein [K03165; EC 5.6.2.1]
* EUTSA_v10024629mg: hypothetical protein [K08991; EC 3.1.22.-]
* EUTSA_v10024809mg: hypothetical protein [K08991; EC 3.1.22.-]
* EUTSA_v10000104mg: hypothetical protein [K10882; EC 3.1.22.-]
* EUTSA_v10000122mg: hypothetical protein [K10882; EC 3.1.22.-]
